# Dilated cardiomyopathy - Orcinus orca (killer whale)
KEGG pathway oor05414
Organism: Orcinus orca (killer whale) (Eukaryotes > Animals > Mammals > Artiodactyla)
Genes are placed on KEGG's reference pathway by orthology. The organism may not use every step.
Class: Human Diseases > Cardiovascular disease

Interactions and regulation (reference wiring, genes placed by orthology)
- LAMA1/LAMA2 binds DAG1.
- DAG1 binds DAG1.
- DAG1 binds the complex of SGCD + SGCG/SGCZ + SGCB + SGCA/SGCE.
- The complex of ITGA1 group (ITGA1, ITGA2, ITGA2B, ITGA3, ITGA4, ITGA5, ITGA6, ITGA7, ITGA8, ITGA9, ITGA10, ITGA11, ITGAV) + ITGB1 group (ITGB1, ITGB3, ITGB4, ITGB5, ITGB6, ITGB7, ITGB8) binds ACTG1/ACTB.
- SSPN binds the complex of SGCD + SGCG/SGCZ + SGCB + SGCA/SGCE.
- CAV3 binds NOS1.
- NOS1 binds the complex of SNTA1/SNTB1/SNTB2 + DTNA.
- ADRB1 activates 101282939 [GNAS]/101286834 [GNAS].
- 101282939 [GNAS]/101286834 [GNAS] activates ADCY1 group (ADCY1, ADCY2, ADCY3, ADCY4, ADCY5, ADCY6, ADCY7, ADCY8, ADCY9).
- ADCY1 group activates 3',5'-Cyclic AMP.
- 3',5'-Cyclic AMP activates PRKACA/PRKACB.
- PRKACA/PRKACB activates CACNA1C group (CACNA1C, CACNA1D, CACNA1F, CACNA1S, CACNB1, CACNB2, CACNB3, CACNB4, CACNA2D1, CACNA2D2, CACNA2D3, CACNA2D4, CACNG1, CACNG2, CACNG3, CACNG4, CACNG5, CACNG6, CACNG7, CACNG8) and RYR2 by phosphorylation.
- PRKACA/PRKACB inhibits PLN by phosphorylation.
- PLN inhibits ATP2A2/ATP2A1/ATP2A3.
- TNNC1 binds TNNI3 and TNNT2.
- TNNT2 binds TNNI3 and TPM1 group (TPM1, TPM2, TPM3, TPM4).
- TNNI3 binds ACTC1.
- ACTC1 binds TPM1 group and 101290098 [MYH6_7]/101290350 [MYH6_7].
- 101290098 [MYH6_7]/101290350 [MYH6_7] binds MYL3 and MYL2.
- MYBPC3 binds 101290098 [MYH6_7]/101290350 [MYH6_7].

Genes
- TNF (101269870): tumor necrosis factor [K03156]
- ADRB1 (101286166): beta-1 adrenergic receptor [K04141]
- PRKACA (101272376): cAMP-dependent protein kinase catalytic subunit alpha [K04345; EC 2.7.11.11]
- PRKACB (101273911): cAMP-dependent protein kinase catalytic subunit beta isoform X1 [K04345; EC 2.7.11.11]
- 101282939: guanine nucleotide-binding protein G(s) subunit alpha [K04632]
- 101286834: guanine nucleotide-binding protein G(s) subunit alpha [K04632]
- CACNA1C (101272740): voltage-dependent L-type calcium channel subunit alpha-1C isoform X7 [K04850]
- CACNA1D (101276749): voltage-dependent L-type calcium channel subunit alpha-1D isoform X1 [K04851]
- CACNA1F (101281199): voltage-dependent L-type calcium channel subunit alpha-1F isoform X11 [K04853]
- CACNA1S (101275416): voltage-dependent L-type calcium channel subunit alpha-1S isoform X1 [K04857]
- CACNA2D1 (101273913): voltage-dependent calcium channel alpha-2/delta-1 [K04858]
- CACNA2D2 (101280475): voltage-dependent calcium channel alpha-2/delta-2 [K04859]
- CACNA2D3 (101278227): voltage-dependent calcium channel alpha-2/delta-3 [K04860]
- CACNA2D4 (101279491): voltage-dependent calcium channel alpha-2/delta-4 [K04861]
- CACNB1 (101279094): voltage-dependent calcium channel beta-1 [K04862]
- CACNB2 (101285970): voltage-dependent calcium channel beta-2 [K04863]
- CACNB3 (101272268): voltage-dependent calcium channel beta-3 [K04864]
- CACNB4 (101269896): voltage-dependent calcium channel beta-4 [K04865]
- CACNG1 (101275609): voltage-dependent calcium channel gamma-1 [K04866]
- CACNG2 (101288250): voltage-dependent calcium channel gamma-2 [K04867]
- CACNG3 (101277423): voltage-dependent calcium channel gamma-3 [K04868]
- CACNG4 (101275859): voltage-dependent calcium channel gamma-4 [K04869]
- CACNG5 (101276105): voltage-dependent calcium channel gamma-5 [K04870]
- CACNG6 (101275824): voltage-dependent calcium channel gamma-6 [K04871]
- CACNG7 (101279119): voltage-dependent calcium channel gamma-7 [K04872]
- CACNG8 (101278877): voltage-dependent calcium channel gamma-8 [K04873]
- RYR2 (101289369): ryanodine receptor 2 [K04962]
- IGF1 (101269950): insulin-like growth factor I isoform X2 [K05459]
- LAMA1 (101282490): laminin subunit alpha-1 [K05637]
- LAMA2 (101290006): laminin subunit alpha-2 [K05637]
- ACTG1 (101271282): actin, cytoplasmic 2 [K05692]
- ACTB (101277826): actin, cytoplasmic 1 [K05692]
- ITGB1 (101283510): integrin beta-1 isoform X1 [K05719]
- SLC8A2 (101274346): sodium/calcium exchanger 2 isoform X1 [K05849]
- SLC8A1 (101284293): sodium/calcium exchanger 1 isoform X1 [K05849]
- SLC8A3 (101289104): sodium/calcium exchanger 3 isoform X2 [K05849]
- PLN (101270843): cardiac phospholamban [K05852]
- ATP2A2 (101283250): sarcoplasmic/endoplasmic reticulum calcium ATPase 2 isoform X1 [K05853; EC 7.2.2.10]
- ATP2A1 (101283653): sarcoplasmic/endoplasmic reticulum calcium ATPase 1 [K05853; EC 7.2.2.10]
- ATP2A3 (101284310): sarcoplasmic/endoplasmic reticulum calcium ATPase 3 isoform X1 [K05853; EC 7.2.2.10]
- TNNC1 (101270936): troponin C, slow skeletal and cardiac muscles [K05865]
- DAG1 (101275482): dystroglycan 1 [K06265]
- ITGA2B (101276321): integrin alpha-IIb isoform X2 [K06476]
- ITGA1 (101277805): integrin alpha-1 isoform X1 [K06480]
- ITGA2 (101282448): integrin alpha-2 [K06481]
- ITGA3 (101280352): integrin alpha-3 isoform X1 [K06482]
- ITGA4 (101290446): integrin alpha-4 [K06483]
- ITGA5 (101275353): integrin alpha-5 [K06484]
- ITGA6 (101271340): integrin alpha-6 isoform X1 [K06485]
- ITGAV (101286638): integrin alpha-V isoform X1 [K06487]
- ITGB3 (101275188): integrin beta-3 [K06493]
- ITGB4 (101273546): integrin beta-4 isoform X3 [K06525]
- ITGA7 (101273022): integrin alpha-7 isoform X1 [K06583]
- ITGA8 (101281273): integrin alpha-8 isoform X1 [K06584]
- ITGA9 (101280770): integrin alpha-9 [K06585]
- ITGA10 (101287107): integrin alpha-10 isoform X4 [K06586]
- ITGA11 (101269976): integrin alpha-11 [K06587]
- ITGB5 (101280596): integrin beta-5 isoform X2 [K06588]
- ITGB6 (101277413): integrin beta-6 isoform X1 [K06589]
- ITGB7 (101289968): integrin beta-7 [K06590]
- ITGB8 (101284210): integrin beta-8 isoform X1 [K06591]
- DES (101282019): desmin [K07610]
- ADCY1 (101278368): adenylate cyclase type 1 isoform X1 [K08041; EC 4.6.1.1]
- ADCY2 (101286207): adenylate cyclase type 2 [K08042; EC 4.6.1.1]
- ADCY3 (101283651): adenylate cyclase type 3 isoform X1 [K08043; EC 4.6.1.1]
- ADCY4 (101289858): adenylate cyclase type 4 isoform X2 [K08044; EC 4.6.1.1]
- ADCY5 (101283178): adenylate cyclase type 5 isoform X2 [K08045; EC 4.6.1.1]
- ADCY6 (101273023): adenylate cyclase type 6 isoform X1 [K08046; EC 4.6.1.1]
- ADCY7 (101273592): adenylate cyclase type 7 isoform X1 [K08047; EC 4.6.1.1]
- ADCY8 (101273171): adenylate cyclase type 8 isoform X1 [K08048; EC 4.6.1.1]
- ADCY9 (101281654): adenylate cyclase type 9 [K08049; EC 4.6.1.1]
- TPM3 (101283198): tropomyosin 3 [K09290]
- AGT (101287080): angiotensinogen [K09821]
- MYL2 (101287240): myosin regulatory light chain 2 [K10351]
- TPM1 (101283240): tropomyosin 1 [K10373]
- TPM2 (101270946): tropomyosin 2 [K10374]
- TPM4 (101274446): tropomyosin 4 [K10375]
- TNNI3 (101276056): troponin I, cardiac muscle isoform X2 [K12044]
- TNNT2 (101271661): troponin T, cardiac muscle [K12045]
- ACTC1 (101287649): actin, alpha cardiac muscle [K12314]
- SGCD (101284198): delta-sarcoglycan [K12563]
- SGCG (101284033): gamma-sarcoglycan [K12564]
- SGCA (101279181): alpha-sarcoglycan [K12565]
- SGCB (101288562): beta-sarcoglycan [K12566]
- TTN (101287117): titin isoform X1 [K12567; EC 2.7.11.1]
- MYBPC3 (101288961): myosin-binding protein C, cardiac-type [K12568]
- EMD (101275503): emerin [K12569]
- 117197868: emerin [K12569]
- LMNA (101283048): lamin A/C [K12641]
- MYL3 (101277071): myosin light chain 3 [K12749]
- CAV3 (101285456): caveolin-3 [K12959]
- NOS1 (101273057): nitric oxide synthase, brain [K13240; EC 1.14.13.39]
- TGFB1 (101286197): transforming growth factor beta-1 proprotein isoform X2 [K13375]
- TGFB2 (101276254): transforming growth factor beta-2 proprotein isoform X1 [K13376]
- TGFB3 (101289027): transforming growth factor beta-3 proprotein [K13377]
- 101290098: myosin-7 [K17751]
- 101290350: myosin-6 [K17751]
- SSPN (101281403): sarcospan [K22194]
- SNTA1 (101274674): alpha-syntrophin [K24063]
- SNTB1 (101282196): beta-syntrophin [K24064]
- SNTB2 (101289407): beta-syntrophin [K24064]
- DTNA (101282330): dystrobrevin alpha [K26998]
- SGCE (101288457): epsilon-sarcoglycan [K27061]
- SGCZ (101272029): zeta-sarcoglycan [K27062]
